# Nucleotide metabolism > pyrimidines

Organism: Cardamine hirsuta
Source: MapMan bin assignment (PLAZA 5.0)

Nucleotide metabolism > pyrimidines > de novo biosynthesis (11):
- CARHR087180
- CARHR030290
- CARHR250300
- CARHR038270
- CARHR164370
- CARHR029540
- CARHR095980
- CARHR227140
- CARHR229970
- CARHR190240
- CARHR129040

Nucleotide metabolism > pyrimidines > salvage pathway (5):
CARHR148390, CARHR148810, CARHR163810, CARHR213630, CARHR234100

Nucleotide metabolism > pyrimidines > phosphotransfers (4):
- CARHR170500
- CARHR232690
- CARHR094060
- CARHR187020

Nucleotide metabolism > pyrimidines > catabolism (13):
- CARHR039360
- CARHR040540
- CARHR083180
- CARHR093160
- CARHR110010
- CARHR133020
- CARHR133350
- CARHR200920
- CARHR237400
- CARHR237410
- CARHR237490
- CARHR247070
- CARHR278310

Identifier: 6.2
Parent bin: Nucleotide metabolism
Child terms with annotated genes: Nucleotide metabolism > pyrimidines > de novo biosynthesis (11); Nucleotide metabolism > pyrimidines > salvage pathway (5); Nucleotide metabolism > pyrimidines > phosphotransfers (4); Nucleotide metabolism > pyrimidines > catabolism (13)
